Pathway: Biosynthesis of various antibiotics - Paucibacter sediminis
KEGG pathway pais00998
Organism: Paucibacter sediminis (Prokaryotes > Bacteria > Betaproteobacteria > Roseateles)
The steps and any description are KEGG's general ones. This genome's genes are matched to them by orthology.
Only part of this genome's gene assignments is listed here.
Class: Metabolism > Biosynthesis of other secondary metabolites

## Reactions
- Anthraniloyl-CoA => 2-Methylquinolin-4-ol. Anthraniloyl-CoA + 2 Malonyl-CoA <=> 2-Methylquinolin-4-ol + 3 CO2 + 3 CoA (R12049, EC 2.3.1.-). Catalysed by acyl carrier protein: acpP (PFX98_13760).
